Organism: Digitaria exilis
Source: MapMan bin assignment (PLAZA 5.0)

Factor (8):
Dexi9B01G0014400, Dexi9A01G0014190, Dexi9A01G0029290, Dexi5B01G0026100, Dexi9B01G0028110, Dexi5A01G0025810, Dexi4B01G0015470, Dexi4A01G0015560

Factor (6):
Dexi9B01G0040540, Dexi2B01G0029330, Dexi4B01G0017500, Dexi2A01G0030310, Dexi9A01G0041370, Dexi4A01G0017880

MapMan bin: Vesicle trafficking > post-Golgi trafficking > coat protein recruiting > ARF-GTPase guanyl-nucleotide exchange
Identifier: 22.3.2.2
Parent bin: Vesicle trafficking > post-Golgi trafficking > coat protein recruiting
Child terms with annotated genes: Vesicle trafficking > post-Golgi trafficking > coat protein recruiting > ARF-GTPase guanyl-nucleotide exchange > ARF-GEF factor (GBF) (8); Vesicle trafficking > post-Golgi trafficking > coat protein recruiting > ARF-GTPase guanyl-nucleotide exchange > ARF-GEF factor (BIG) (6)
